# Arginine and proline metabolism - Chlorobium phaeobacteroides BS1
KEGG pathway cpb00330
Organism: Chlorobium phaeobacteroides BS1 (Prokaryotes > Bacteria > Chlorobiota > Chlorobium)
Derived from the reference map by orthology, which does not show that the pathway is active here.
Class: Metabolism > Amino acid metabolism

Proline biosynthesis, glutamate => proline (module M00015, complete in this genome):
Step 1: L-Glutamate => L-Glutamyl 5-phosphate. ATP + L-Glutamate <=> ADP + L-Glutamyl 5-phosphate (R00239, EC 2.7.2.11). Catalysed by glutamate 5-kinase: Cphamn1_0894.
Step 2: L-Glutamyl 5-phosphate => L-Glutamate 5-semialdehyde. L-Glutamate 5-semialdehyde + Orthophosphate + NADP+ <=> L-Glutamyl 5-phosphate + NADPH + H+ (R03313, EC 1.2.1.41). Catalysed by glutamate-5-semialdehyde dehydrogenase: Cphamn1_0861.
Step 3: L-Glutamate 5-semialdehyde <=> (S)-1-Pyrroline-5-carboxylate. L-Glutamate 5-semialdehyde <=> (S)-1-Pyrroline-5-carboxylate + H2O (R03314). Non-enzymatic.
Step 4: (S)-1-Pyrroline-5-carboxylate <=> L-Proline. L-Proline + NADP+ <=> (S)-1-Pyrroline-5-carboxylate + NADPH + H+ (R01251, EC 1.5.1.2). Catalysed by pyrroline-5-carboxylate reductase: Cphamn1_2357.

Further reactions:
- L-Arginine => Agmatine. L-Arginine <=> Agmatine + CO2 (R00566, EC 4.1.1.19). Catalysed by arginine decarboxylase: Cphamn1_1809.
- N4-Acetylaminobutanal => 4-Acetamidobutanoate. N4-Acetylaminobutanal + NAD+ + H2O <=> 4-Acetamidobutanoate + NADH + H+ (R05050, EC 1.2.1.3). Catalysed by aldehyde dehydrogenase (NAD+): Cphamn1_2121.
- (S)-1-Pyrroline-5-carboxylate <=> L-Proline. L-Proline + NAD+ <=> (S)-1-Pyrroline-5-carboxylate + NADH + H+ (R01248, EC 1.5.1.2). Catalysed by pyrroline-5-carboxylate reductase: Cphamn1_2357.
- Agmatine => N-Carbamoylputrescine. Agmatine + H2O <=> N-Carbamoylputrescine + Ammonia (R01416, EC 3.5.3.12). Catalysed by agmatine deiminase: Cphamn1_1727.
- N-Carbamoylputrescine => Putrescine. N-Carbamoylputrescine + H2O <=> Putrescine + CO2 + Ammonia (R01152, EC 3.5.1.53). Catalysed by N-carbamoylputrescine amidase: Cphamn1_1731.
- 4-Aminobutyraldehyde => 4-Aminobutanoate. 4-Aminobutyraldehyde + NADP+ + H2O <=> 4-Aminobutanoate + NADPH + H+ (R01986, EC 1.2.1.3). Catalysed by aldehyde dehydrogenase (NAD+): Cphamn1_2121.
- 4-Aminobutyraldehyde => 4-Aminobutanoate. 4-Aminobutyraldehyde + NAD+ + H2O <=> 4-Aminobutanoate + NADH + H+ (R02549, EC 1.2.1.3). Catalysed by aldehyde dehydrogenase (NAD+): Cphamn1_2121.
- L-1-Pyrroline-3-hydroxy-5-carboxylate => Hydroxyproline. Hydroxyproline + NAD+ <=> L-1-Pyrroline-3-hydroxy-5-carboxylate + NADH + H+ (R03291, EC 1.5.1.2). Catalysed by pyrroline-5-carboxylate reductase: Cphamn1_2357.
- L-1-Pyrroline-3-hydroxy-5-carboxylate => Hydroxyproline. Hydroxyproline + NADP+ <=> L-1-Pyrroline-3-hydroxy-5-carboxylate + NADPH + H+ (R03293, EC 1.5.1.2). Catalysed by pyrroline-5-carboxylate reductase: Cphamn1_2357.
- L-erythro-4-Hydroxyglutamate => (4R)-4-Hydroxy-2-oxoglutarate. L-erythro-4-Hydroxyglutamate + 2-Oxoglutarate <=> (4R)-4-Hydroxy-2-oxoglutarate + L-Glutamate (R05052, EC 2.6.1.1). Catalysed by aspartate aminotransferase: Cphamn1_1110.

Modules complete in this genome:
- Proline biosynthesis, glutamate => proline (M00015)
